Organism: Eutrema salsugineum. Proteins placed by automatic annotation (unreviewed entries).

Member: 3-oxo-5alpha-steroid 4-dehydrogenase (NADP(+)) (EC 1.3.1.22). Genes: EUTSA_v10017092mg (V4M807)
  a 3-oxo-5alpha-steroid + NADP(+) = a 3-oxo-Delta(4)-steroid + NADPH + H(+) [RHEA:54384]

Pathway: brassinosteroid biosynthesis (plant hormone biosynthesis) in Eutrema salsugineum.
